One subsystem of EMBL GEMs Corallococcus coralloides DSM 2259, a genome-scale metabolic model of Corallococcus coralloides DSM 2259: 3 reactions and 5 genes.
The model file names no subsystems; reactions are grouped by the subsystem or pathway that their identifiers have in BiGG, VMH, KEGG or MetaCyc, so a group may be only a fragment of its pathway.

1. Menaquinone cytochrome oxidoreductase (periplasmic) 3 proton translocated / 2e-
   H+ [cytosol] + Menaquinol 8 [cytosol] + 2 Ferricytochrome c [cytosol] -> Menaquinone 8 [cytosol] + 3 H+ [periplasm] + 2 Ferrocytochrome C [cytosol]
   Genes: WP_014393579.1 and WP_014399392.1 and WP_014399393.1

2. Quinon:iron(III) oxidoreductase
   2 Fe3+ [extracellular space] + Ubiquinol [cytosol] -> 2 Fe2+ [extracellular space] + 2 H+ [extracellular space] + Ubiquinone [cytosol]

3. NADH dehydrogenase
   3 H+ [cytosol] + Nicotinamide adenine dinucleotide - reduced [cytosol] + Ubiquinone [cytosol] -> Nicotinamide adenine dinucleotide [cytosol] + 2 H+ [extracellular space] + Ubiquinol [cytosol]
   Genes: WP_014393875.1 or WP_014397929.1

Subsystem: Energy Metabolism